Organism: Bacteroides caccae CL03T12C61. Proteins placed by automatic annotation (unreviewed entries).

Sub-pathway: 1,4-dihydroxy-2-naphthoate from chorismate
Step 2 of 7: 2-succinyl-5-enolpyruvyl-6-hydroxy-3-cyclohexene-1-carboxylic-acid synthase (EC 2.2.1.9). Genes: menD (HMPREF1061_00949, I8V8X1)
  isochorismate + 2-oxoglutarate + H(+) = 5-enolpyruvoyl-6-hydroxy-2-succinyl-cyclohex-3-ene-1-carboxylate + CO2 [RHEA:25593]
Step 6 of 7: 1,4-dihydroxy-2-naphthoyl-CoA synthase (EC 4.1.3.36). Genes: menB (HMPREF1061_00950, I9Q1B3)
  2-succinylbenzoyl-CoA + H(+) = 1,4-dihydroxy-2-naphthoyl-CoA + H2O [RHEA:26562]

Pathway: 1,4-dihydroxy-2-naphthoate biosynthesis (quinol/quinone metabolism) in Bacteroides caccae CL03T12C61.
